Osmoregulated periplasmic glucan (OPG) biosynthesis in Paracoccus jeotgali

Class: Glycan metabolism. Proteins placed by automatic annotation (unreviewed entries).

Other members. Genes: CYR75_05105 (A0A2K9ME29)
